Lipid metabolism > galactolipid and sulfolipid biosynthesis > phosphatidate phosphatase
Solanum tuberosum, MapMan bin assignment (PLAZA 5.0)

Identifier: 5.3.1
Parent bin: Lipid metabolism > galactolipid and sulfolipid biosynthesis

Genes assigned to this bin (5):
LOC102594429, LOC102602094, PGSC0003DMG400001738, PGSC0003DMG401008019, PGSC0003DMG402008019
